One subsystem of EMBL GEMs Marinobacter mobilis CGMCC 1 7059, a genome-scale metabolic model of Marinobacter mobilis CGMCC 1 7059: 46 reactions and 29 genes.
The model file names no subsystems; reactions are grouped by the subsystem or pathway that their identifiers have in BiGG, VMH, KEGG or MetaCyc, so a group may be only a fragment of its pathway.

reaction | equation | compartment | EC | gene rule | PMID
Acyl-CoA dehydrogenase (butanoyl-CoA) | Butanoyl-CoA + Flavin adenine dinucleotide oxidized <=> Crotonoyl-CoA + Flavin adenine dinucleotide reduced | cytosol | 1.3.99.3 | WP_091810971.1 or WP_091811734.1 or WP_091812526.1 or WP_091813381.1 or WP_091814363.1 or WP_091815022.1 | -
3-hydroxyacyl-CoA dehydratase (3-hydroxybutanoyl-CoA) | (S)-3-Hydroxybutanoyl-CoA <=> Crotonoyl-CoA + H2O | cytosol | 4.2.1.55 | WP_091811444.1 or WP_091811592.1 or WP_091811647.1 or WP_091814360.1 or WP_091816039.1 | -
Acyl-CoA dehydrogenase (hexanoyl-CoA) | Flavin adenine dinucleotide oxidized + Hexanoyl-CoA (n-C6:0CoA) <=> Flavin adenine dinucleotide reduced + Trans-Hex-2-enoyl-CoA | cytosol | 1.3.99.3 | WP_091810971.1 or WP_091811734.1 or WP_091812526.1 or WP_091813381.1 or WP_091814363.1 or WP_091815022.1 | -
3-hydroxyacyl-CoA dehydratase (3-hydroxyhexanoyl-CoA) | (S)-3-Hydroxyhexanoyl-CoA <=> H2O + Trans-Hex-2-enoyl-CoA | cytosol | 4.2.1.74 | WP_091811444.1 or WP_091811474.1 or WP_091811592.1 or WP_091811647.1 or WP_091814360.1 or WP_091816039.1 | -
Acyl-CoA dehydrogenase (octanoyl-CoA) | Flavin adenine dinucleotide oxidized + Octanoyl-CoA (n-C8:0CoA) <=> Flavin adenine dinucleotide reduced + Trans-Oct-2-enoyl-CoA | cytosol | 1.3.99.3 | WP_091810971.1 or WP_091811734.1 or WP_091812526.1 or WP_091813381.1 or WP_091814363.1 or WP_091815022.1 | -
3-hydroxyacyl-CoA dehydratase (3-hydroxyoctanoyl-CoA) | (S)-3-Hydroxyoctanoyl-CoA <=> H2O + Trans-Oct-2-enoyl-CoA | cytosol | 4.2.1.74 | WP_091811444.1 or WP_091811474.1 or WP_091811592.1 or WP_091811647.1 or WP_091814360.1 or WP_091816039.1 | -
Acyl-CoA dehydrogenase (dodecanoyl-CoA) | Dodecanoyl-CoA (n-C12:0CoA) + Flavin adenine dinucleotide oxidized => Trans-Dodec-2-enoyl-CoA + Flavin adenine dinucleotide reduced | cytosol | 1.3.99.3 | WP_091810971.1 or WP_091811734.1 or WP_091812526.1 or WP_091813381.1 or WP_091814363.1 or WP_091815022.1 | -
3-hydroxyacyl-CoA dehydratase (3-hydroxydodecanoyl-CoA) | (S)-3-Hydroxydodecanoyl-CoA <=> Trans-Dodec-2-enoyl-CoA + H2O | cytosol | 4.2.1.74 | WP_091811444.1 or WP_091811592.1 or WP_091811647.1 or WP_091814360.1 or WP_091816039.1 | -
Acyl-CoA dehydrogenase (tetradecanoyl-CoA) | Flavin adenine dinucleotide oxidized + Tetradecanoyl-CoA (n-C14:0CoA) <=> Flavin adenine dinucleotide reduced + Trans-Tetradec-2-enoyl-CoA | cytosol | 1.3.99.3 | WP_091810971.1 or WP_091811734.1 or WP_091812526.1 or WP_091813381.1 or WP_091814363.1 or WP_091815022.1 | -
3-cis-2-trans-enoyl-CoA isomerase | Tetradecenoyl-CoA (n-C14:1CoA) <=> Trans-Tetradec-2-enoyl-CoA | cytosol | 5.3.3.8 | WP_091811444.1 or WP_091811592.1 or WP_091811647.1 or WP_091811829.1 or WP_091814360.1 | -
3-hydroxyacyl-CoA dehydratase (3-hydroxytetradecanoyl-CoA) | (S)-3-Hydroxytetradecanoyl-CoA <=> H2O + Trans-Tetradec-2-enoyl-CoA | cytosol | 4.2.1.74 | WP_091811444.1 or WP_091811474.1 or WP_091811592.1 or WP_091811647.1 or WP_091814360.1 or WP_091816039.1 | -
Acyl-CoA dehydrogenase (octadecanoyl-CoA) | Flavin adenine dinucleotide oxidized + Stearoyl-CoA (n-C18:0CoA) <=> Flavin adenine dinucleotide reduced + Trans-Octadec-2-enoyl-CoA | cytosol | - | WP_091810971.1 or WP_091811734.1 or WP_091813381.1 or WP_091814363.1 or WP_091815022.1 | -
3-cis-2-trans-enoyl-CoA isomerase | Octadecenoyl-CoA (n-C18:1CoA) <=> Trans-Octadec-2-enoyl-CoA | cytosol | 5.3.3.8 | WP_091811444.1 or WP_091811592.1 or WP_091811647.1 or WP_091811829.1 or WP_091814360.1 | -
3-hydroxyacyl-CoA dehydratase (3-hydroxyoctadecanoyl-CoA) | (S)-3-Hydroxyoctadecanoyl-CoA <=> H2O + Trans-Octadec-2-enoyl-CoA | cytosol | 4.2.1.134 | WP_091811444.1 or WP_091811592.1 or WP_091811647.1 or WP_091814360.1 | -
3-cis-2-trans-enoyl-CoA isomerase | Hexadecenoyl-CoA (n-C16:1CoA) <=> Trans-Hexadec-2-enoyl-CoA | cytosol | 5.3.3.8 | WP_091811444.1 or WP_091811592.1 or WP_091811647.1 or WP_091811829.1 or WP_091814360.1 | -
Acyl-CoA dehydrogenase (hexadecanoyl-CoA) | Flavin adenine dinucleotide oxidized + Palmitoyl-CoA (n-C16:0CoA) <=> Flavin adenine dinucleotide reduced + Trans-Hexadec-2-enoyl-CoA | cytosol | 1.3.99.3 | WP_091810971.1 or WP_091811734.1 or WP_091812526.1 or WP_091813381.1 or WP_091814363.1 or WP_091815022.1 | -
3-hydroxyacyl-CoA dehydratase (3-hydroxyhexadecanoyl-CoA) | (S)-3-Hydroxyhexadecanoyl-CoA <=> H2O + Trans-Hexadec-2-enoyl-CoA | cytosol | 4.2.1.74 | WP_091811444.1 or WP_091811474.1 or WP_091811592.1 or WP_091811647.1 or WP_091814360.1 or WP_091816039.1 | -
3-hydroxyacyl-CoA dehydratase (3-hydroxydecanoyl-CoA) | (S)-3-Hydroxydecanoyl-CoA <=> Trans-Dec-2-enoyl-CoA + H2O | cytosol | 4.2.1.74 | WP_091811444.1 or WP_091811474.1 or WP_091811592.1 or WP_091811647.1 or WP_091814360.1 or WP_091816039.1 | -
Acyl-CoA dehydrogenase (decanoyl-CoA) | Decanoyl-CoA (n-C10:0CoA) + Flavin adenine dinucleotide oxidized <=> Trans-Dec-2-enoyl-CoA + Flavin adenine dinucleotide reduced | cytosol | 1.3.99.3 | WP_091810971.1 or WP_091811734.1 or WP_091812526.1 or WP_091813381.1 or WP_091814363.1 or WP_091815022.1 | -
3-hydroxyacyl-CoA dehydrogenase (acetoacetyl-CoA) | (S)-3-Hydroxybutanoyl-CoA + Nicotinamide adenine dinucleotide => Acetoacetyl-CoA + H+ + Nicotinamide adenine dinucleotide - reduced | cytosol | 1.1.1.35 | WP_091811829.1 or WP_091814794.1 or WP_091816039.1 | -
Acetyl-CoA C-acetyltransferase | 2 Acetyl-CoA <=> Acetoacetyl-CoA + Coenzyme A | cytosol | 2.3.1.9 | WP_091811218.1 or WP_091817232.1 or WP_091817589.1 | -
3-ketoacyl-CoA thiolase | Acetoacetyl-CoA + Coenzyme A => 2 Acetyl-CoA | cytosol | 2.3.1.9 | WP_091814788.1 or WP_091816035.1 or WP_091817232.1 | -
Acetyl-CoA C-acyltransferase (butanoyl-CoA) (r) | Acetyl-CoA + Butanoyl-CoA <=> 3-Oxohexanoyl-CoA + Coenzyme A | cytosol | 2.3.1.9 | WP_091817232.1 or WP_091817589.1 | -
Acetyl-CoA C-acyltransferase (hexanoyl-CoA) (r) | Acetyl-CoA + Hexanoyl-CoA (n-C6:0CoA) <=> 3-Oxooctanoyl-CoA + Coenzyme A | cytosol | 2.3.1.9 | WP_091817232.1 or WP_091817589.1 | -
Acetyl-CoA C-acyltransferase (octanoyl-CoA) (r) | Acetyl-CoA + Octanoyl-CoA (n-C8:0CoA) <=> 3-Oxodecanoyl-CoA + Coenzyme A | cytosol | 2.3.1.9 | WP_091817232.1 or WP_091817589.1 | -
Acetyl-CoA C-acyltransferase (dodecanoyl-CoA) (r) | Acetyl-CoA + Dodecanoyl-CoA (n-C12:0CoA) <=> 3-Oxotetradecanoyl-CoA + Coenzyme A | cytosol | 2.3.1.9 | WP_091817232.1 or WP_091817589.1 | -
Acetyl-CoA C-acyltransferase (tetradecanoyl-CoA) (r) | Acetyl-CoA + Tetradecanoyl-CoA (n-C14:0CoA) <=> 3-Oxohexadecanoyl-CoA + Coenzyme A | cytosol | 2.3.1.9 | WP_091817232.1 or WP_091817589.1 | -
Acetyl-CoA acyltransferase (hexadecanoyl-CoA), (r) | 3-Oxooctadecanoyl-CoA + Coenzyme A <=> Acetyl-CoA + Palmitoyl-CoA (n-C16:0CoA) | cytosol | - | WP_091817232.1 or WP_091817589.1 | -
Acetyl-CoA carboxylase | Acetyl-CoA + ATP + Bicarbonate => ADP + H+ + Malonyl-CoA + Phosphate | cytosol | 6.4.1.2 | - | -
Malonyl-CoA-ACP transacylase | Acyl carrier protein + Malonyl-CoA <=> Coenzyme A + Malonyl-[acyl-carrier protein] | cytosol | 2.3.1.86 | WP_091813756.1 or (WP_007154069.1 and WP_091813756.1) | -
Fatty acid biosynthesis (n-C12:0) | Acetoacetyl-ACP + 14 H+ + 4 Malonyl-[acyl-carrier protein] + 10 Nicotinamide adenine dinucleotide phosphate - reduced => 4 Acyl carrier protein + 4 CO2 + Dodecanoyl-ACP (n-C12:0ACP) + 5 H2O + 10 Nicotinamide adenine dinucleotide phosphate | cytosol | - | (WP_091811233.1 and WP_091812147.1 and WP_091813760.1 and WP_091813763.1) or (WP_091811233.1 and WP_091812147.1 and WP_091813760.1 and WP_091816916.1) | -
Acetyl-CoA ACP transacylase | Acyl carrier protein + Acetyl-CoA <=> Acetyl-ACP + Coenzyme A | cytosol | 2.3.1.86 | WP_091812101.1 or WP_091815826.1 or WP_091816916.1 or (WP_007154069.1 and WP_091815826.1) | -
Beta-ketoacyl-ACP synthase | Acetyl-ACP + H+ + Malonyl-[acyl-carrier protein] => Acyl carrier protein + Acetoacetyl-ACP + CO2 | cytosol | 2.3.1.86 | WP_091811232.1 or WP_091812101.1 or WP_091813763.1 or WP_091816916.1 | -
Fatty acid biosynthesis (n-C14:0) | Acetoacetyl-ACP + 17 H+ + 5 Malonyl-[acyl-carrier protein] + 12 Nicotinamide adenine dinucleotide phosphate - reduced => 5 Acyl carrier protein + 5 CO2 + 6 H2O + Myristoyl-ACP (n-C14:0ACP) + 12 Nicotinamide adenine dinucleotide phosphate | cytosol | - | (WP_091811233.1 and WP_091812147.1 and WP_091813760.1 and WP_091813763.1) or (WP_091811233.1 and WP_091812147.1 and WP_091813760.1 and WP_091816916.1) | -
Fatty acid biosynthesis (n-C16:0) | Acetoacetyl-ACP + 20 H+ + 6 Malonyl-[acyl-carrier protein] + 14 Nicotinamide adenine dinucleotide phosphate - reduced => 6 Acyl carrier protein + 6 CO2 + 7 H2O + 14 Nicotinamide adenine dinucleotide phosphate + Palmitoyl-ACP (n-C16:0ACP) | cytosol | - | (WP_091811233.1 and WP_091812147.1 and WP_091813760.1 and WP_091813763.1) or (WP_091811233.1 and WP_091812147.1 and WP_091813760.1 and WP_091816916.1) | -
3-hydroxy-myristoyl-ACP synthesis | Dodecanoyl-ACP (n-C12:0ACP) + 2 H+ + Malonyl-[acyl-carrier protein] + Nicotinamide adenine dinucleotide phosphate - reduced => (R)-3-Hydroxytetradecanoyl-[acyl-carrier protein] + Acyl carrier protein + CO2 + Nicotinamide adenine dinucleotide phosphate | cytosol | - | (WP_091813760.1 and WP_091813763.1) or (WP_091813760.1 and WP_091816916.1) | -
Beta-ketoacyl-ACP synthase (2) | Acetyl-CoA + H+ + Malonyl-[acyl-carrier protein] => Acetoacetyl-ACP + CO2 + Coenzyme A | cytosol | 2.3.1.180 | WP_091812101.1 or WP_091815826.1 | -
Malonyl-ACP decarboxylase | H+ + Malonyl-[acyl-carrier protein] => Acetyl-ACP + CO2 | cytosol | 4.1.1.87 | WP_091811232.1 or WP_091812101.1 or WP_091816916.1 | -
3-hydroxyacyl-CoA dehydrogenase (3-oxohexanoyl-CoA) | (S)-3-Hydroxyhexanoyl-CoA + Nicotinamide adenine dinucleotide => 3-Oxohexanoyl-CoA + H+ + Nicotinamide adenine dinucleotide - reduced | cytosol | 1.1.1.35 | WP_091811829.1 or WP_091814794.1 or WP_091816039.1 | -
3-hydroxyacyl-CoA dehydrogenase (3-oxooctanoyl-CoA) | (S)-3-Hydroxyoctanoyl-CoA + Nicotinamide adenine dinucleotide => 3-Oxooctanoyl-CoA + H+ + Nicotinamide adenine dinucleotide - reduced | cytosol | 1.1.1.35 | WP_091811829.1 or WP_091814794.1 or WP_091816039.1 | -
3-hydroxyacyl-CoA dehydrogenase (3-oxodecanoyl-CoA) | (S)-3-Hydroxydecanoyl-CoA + Nicotinamide adenine dinucleotide => 3-Oxodecanoyl-CoA + H+ + Nicotinamide adenine dinucleotide - reduced | cytosol | 1.1.1.35 | WP_091811829.1 or WP_091814794.1 or WP_091816039.1 | -
3-hydroxyacyl-CoA dehydrogenase (3-oxododecanoyl-CoA) | (S)-3-Hydroxydodecanoyl-CoA + Nicotinamide adenine dinucleotide => 3-Oxododecanoyl-CoA + H+ + Nicotinamide adenine dinucleotide - reduced | cytosol | 1.1.1.35 | WP_091811829.1 or WP_091814794.1 or WP_091816039.1 | -
Acetyl-CoA C-acyltransferase (decanoyl-CoA) (r) | 3-Oxododecanoyl-CoA + Coenzyme A => Acetyl-CoA + Decanoyl-CoA (n-C10:0CoA) | cytosol | 2.3.1.9 | WP_091817232.1 or WP_091817589.1 | -
3-hydroxyacyl-CoA dehydrogenase (3-oxotetradecanoyl-CoA) | (S)-3-Hydroxytetradecanoyl-CoA + Nicotinamide adenine dinucleotide => 3-Oxotetradecanoyl-CoA + H+ + Nicotinamide adenine dinucleotide - reduced | cytosol | 1.1.1.35 | WP_091811829.1 or WP_091814794.1 or WP_091816039.1 | -
3-hydroxyacyl-CoA dehydrogenase (3-oxohexadecanoyl-CoA) | (S)-3-Hydroxyhexadecanoyl-CoA + Nicotinamide adenine dinucleotide => 3-Oxohexadecanoyl-CoA + H+ + Nicotinamide adenine dinucleotide - reduced | cytosol | 1.1.1.35 | WP_091811829.1 or WP_091814794.1 or WP_091816039.1 | -
3-hydroxyacyl-CoA dehydrogenase (3-oxooctadecanoyl-CoA) | (S)-3-Hydroxyoctadecanoyl-CoA + Nicotinamide adenine dinucleotide => 3-Oxooctadecanoyl-CoA + H+ + Nicotinamide adenine dinucleotide - reduced | cytosol | 1.1.1.35 | WP_091811829.1 | -

Subsystem: Membrane Lipid Metabolism